UMP biosynthesis via salvage pathway in Chlamydomonas reinhardtii

Class: Pyrimidine metabolism. Proteins placed by automatic annotation (unreviewed entries).

Sub-pathway: UMP from uridine
Step 1 of 1: uridine/cytidine kinase (EC 2.7.1.48). Genes: CHLRE_16g681850v5 (A0A2K3CV13), CHLRE_13g573800v5 (A0A2K3CZU9)
  uridine + ATP = UMP + ADP + H(+) [RHEA:16825]
  cytidine + ATP = CMP + ADP + H(+) [RHEA:24674]

Not placed at a step:
Other members. Genes: UKUPRT (Q6S4W4)
